Protoheme biosynthesis in Sedimenticola thiotaurini

Class: Porphyrin-containing compound metabolism. Proteins placed by automatic annotation (unreviewed entries).

Sub-pathway: protoheme from protoporphyrin-IX
Step 1 of 1: protoporphyrin ferrochelatase (EC 4.98.1.1); coproporphyrin ferrochelatase (EC 4.99.1.9). Genes: hemH (AAY24_17795, A0A0F7K1V3)
  heme b + 2 H(+) = protoporphyrin IX + Fe(2+) [RHEA:22584]
  Fe-coproporphyrin III + 2 H(+) = coproporphyrin III + Fe(2+) [RHEA:49572]

Not placed at a step:
Other members. Genes: AAY24_12615 (A0A0F7K0B8)
